NAD(+) biosynthesis in Methylomusa anaerophila

Class: Cofactor biosynthesis. Proteins placed by automatic annotation (unreviewed entries).

Sub-pathway: iminoaspartate from L-aspartate (oxidase route)
Step 1 of 1: L-aspartate oxidase (EC 1.4.3.16). Genes: nadB_2 (MAMMFC1_04046, A0A348AQI6)
  L-aspartate + O2 = iminosuccinate + H2O2 [RHEA:25876]

Sub-pathway: nicotinate D-ribonucleotide from nicotinate
Step 1 of 1: nicotinate phosphoribosyltransferase (EC 6.3.4.21); nicotinate-nucleotide diphosphorylase (carboxylating) (EC 2.4.2.19). Genes: pncB1 (MAMMFC1_03913, A0A348AQ56)
  5-phospho-alpha-D-ribose 1-diphosphate + nicotinate + ATP + H2O = nicotinate beta-D-ribonucleotide + ADP + phosphate + diphosphate [RHEA:36163]
  nicotinate beta-D-ribonucleotide + CO2 + diphosphate = quinolinate + 5-phospho-alpha-D-ribose 1-diphosphate + 2 H(+) [RHEA:12733]

Sub-pathway: quinolinate from iminoaspartate
Step 1 of 1: quinolinate synthase (EC 2.5.1.72). Genes: nadA (MAMMFC1_04047, A0A348AQI7)
  iminosuccinate + dihydroxyacetone phosphate = quinolinate + phosphate + 2 H2O + H(+) [RHEA:25888]

Sub-pathway: nicotinate D-ribonucleotide from quinolinate
Step 1 of 1: nicotinate-nucleotide diphosphorylase (carboxylating) (EC 2.4.2.19). Genes: nadC (MAMMFC1_04045, A0A348AQI5)
  nicotinate beta-D-ribonucleotide + CO2 + diphosphate = quinolinate + 5-phospho-alpha-D-ribose 1-diphosphate + 2 H(+) [RHEA:12733]

Sub-pathway: deamido-NAD(+) from nicotinate D-ribonucleotide
Step 1 of 1: nicotinate-nucleotide adenylyltransferase (EC 2.7.7.18). Genes: nadD (MAMMFC1_00370, A0A348AF88)
  nicotinate beta-D-ribonucleotide + ATP + H(+) = deamido-NAD(+) + diphosphate [RHEA:22860]

Sub-pathway: NAD(+) from deamido-NAD(+) (L-Gln route)
Step 1 of 1: NAD(+) synthase (glutamine-hydrolyzing) (EC 6.3.5.1). Genes: nadE (MAMMFC1_03298, A0A348ANF5)
  deamido-NAD(+) + L-glutamine + ATP + H2O = L-glutamate + AMP + diphosphate + NAD(+) + H(+) [RHEA:24384]
